Switching of origins to a post-replicative state

Organism: Saccharomyces cerevisiae
Source: Reactome R-SCE-69052

Inferred computationally, by protein orthology, from the curated human pathway; names of forms and residue numbers follow that pathway's proteins.

Part of: Synthesis of DNA
Child pathways:
- CDK-mediated phosphorylation and removal of Cdc6
- Orc1 removal from chromatin

Steps:

1. Rearrangement and mobilization of Mcm2-7
Equation: MCM2-7 => MCM4:MCM6:MCM7 + MCM5 + MCM3 + MCM2
Compartment: nucleoplasm
Where:
  MCM2-7 = complex of MCM2:MCM4:MCM6:MCM7, MCM3:MCM5
  MCM2:MCM4:MCM6:MCM7 = complex of MCM4:MCM6:MCM7, MCM2
  MCM4:MCM6:MCM7 = complex of MCM7, MCM4, MCM6
  MCM3:MCM5 = complex of MCM5, MCM3
References, PMID: 11282021, 10834843, 10884341, 9335335, 9305914, 10611290, 11454864, 10872463, 10748114, 10567526, 12364596, 10677495

Members (sub-pathways included) (8): CDC6, MCM2, MCM3, MCM4, MCM5, MCM6, MCM7, ORC1